XMP biosynthesis via de novo pathway in Acidiplasma aeolicum

Class: Purine metabolism. Proteins placed by automatic annotation (unreviewed entries).

Sub-pathway: XMP from IMP
Step 1 of 1: IMP dehydrogenase (EC 1.1.1.205). Genes: guaB (AOG54_01575, A0A0Q0WF23)
  IMP + NAD(+) + H2O = XMP + NADH + H(+) [RHEA:11708]
